Pathway: Sesquiterpenoid and triterpenoid biosynthesis - Haloplanus rubicundus CBA1112
KEGG pathway haq00909
Organism: Haloplanus rubicundus CBA1112 (Prokaryotes > Archaea > Methanobacteriota > Haloplanus)
Derived from the reference map by orthology, which does not show that the pathway is active here.
Class: Metabolism > Metabolism of terpenoids and polyketides

## Reactions
- trans,trans-Farnesyl diphosphate => Presqualene diphosphate. 2 trans,trans-Farnesyl diphosphate <=> Diphosphate + Presqualene diphosphate (R00702, EC 2.5.1.21). Catalysed by farnesyl-diphosphate farnesyltransferase: DU484_06905.
- Presqualene diphosphate => Squalene. Presqualene diphosphate + NADPH + H+ <=> Diphosphate + Squalene + NADP+ (R02872, EC 2.5.1.21). Catalysed by farnesyl-diphosphate farnesyltransferase: DU484_06905.
